Organism: Cenchrus purpureus
Source: MapMan bin assignment (PLAZA 5.0)

Genes assigned to this bin (6):
GWHGAORA023681, GWHGAORA029543, GWHGAORA056960, GWHGAORA045865, GWHGAORA042338, GWHGAORA011684

MapMan bin: Carbohydrate metabolism > sucrose metabolism > biosynthesis > cytosolic fructose-bisphosphate aldolase
Identifier: 3.1.2.2
Parent bin: Carbohydrate metabolism > sucrose metabolism > biosynthesis
